Organism: Oryza rufipogon

Inferred computationally, by protein orthology, from the curated rice pathway; names of forms and residue numbers follow that pathway's proteins.

Steps in order:

Step 1. L-Glu converts to NAcGlu
L-Glu + Ac-CoA => NAcGlu + CoA-SH
Compartment: plastid stroma
Catalyst: ORUFI03G23060, L-glutamate N-acetyltransferase activity, acting on acetyl-CoA as donor (EC 2.3.1.1)
Where:
  L-Glu = L-glutamate(1-)
  Ac-CoA = acetyl-CoA(4-)
  NAcGlu = N-acetyl-L-glutamic acid
  CoA-SH = coenzyme A(4-)
Followed by: step 2

Step 2. Conversion of NAcGlu to N-acetylglutamyl phosphate
NAcGlu + ATP => N-acetylglutamyl-phosphate + ADP
Compartment: plastid stroma
Catalyst: Acetylglutamate kinase, acetylglutamate kinase activity (EC 2.7.2.8)
Where:
  N-acetylglutamyl-phosphate = N-acetyl-L-gamma-glutamyl phosphate
  Acetylglutamate kinase = any of ORUFI02G28030, ORUFI04G22460
Followed by: step 3

Step 3. Conversion of N-acetylglutamyl phosphate to N-acetyl-L-glutamate-5-semialdehyde
N-acetylglutamyl-phosphate + NADPH => N-acetyl-L-glutamate 5-semialdehyde + NADP+ + Pi
Compartment: plastid stroma
Catalyst: N-acetyl-gamma-glutamyl-phosphate reductase, N-acetyl-gamma-glutamyl-phosphate reductase (NADP+) activity (EC 1.2.1.38)
Where:
  N-acetyl-L-glutamate 5-semialdehyde = 2-acetamido-5-oxopentanoic acid
  N-acetyl-gamma-glutamyl-phosphate reductase = any of ORUFI10G15220, ORUFI03G27080
Followed by: step 4

Step 4. Conversion of L-Glu to N-acetyl-L-ornithine
L-Glu + N-acetyl-L-glutamate 5-semialdehyde => N-acetyl-L-ornithine + 2OG
Compartment: plastid stroma
Catalyst: acetylornithine transaminase, aspartate-semialdehyde dehydrogenase (NADP+) activity (EC 1.2.1.11)
Where:
  N-acetyl-L-ornithine = N(2)-acetyl-L-ornithine
  2OG = 2-oxoglutarate(2-)
  acetylornithine transaminase = any of ORUFI05G02150, ORUFI07G13580
Followed by: step 5
Leads on, in another pathway, to: Synthesis of L-Ornithine catalyzed by acetyltransferase

Step 5. Synthesis of L-Ornithine catalyzed by deacetylase
N-acetyl-L-ornithine + H2O => L-Orn + CH3COO-
Compartment: plastid stroma
Catalyst: ORUFI02G30120, acetylornithine deacetylase activity (EC 3.5.1.16)
Where:
  L-Orn = L-ornithinium(1+)
  CH3COO- = acetic acid
Leads on, in another pathway, to: ornithine carbamoyltransferase; Conversion of L-Ornithine to L-citrulline; ornithine carbamoyltransferase (L-ornithine to L-citrulline)

Members (8): ORUFI02G28030, ORUFI02G30120, ORUFI03G23060, ORUFI03G27080, ORUFI04G22460, ORUFI05G02150, ORUFI07G13580, ORUFI10G15220

Name of the pathway: Ornithine biosynthesis
Plant Reactome R-ORU-1119539; GO: L-ornithine biosynthetic process (GO:0006592)

Part of: Amino acid biosynthesis